L-homocysteine biosynthesis in Dictyobacter kobayashii

Class: Amino-acid biosynthesis. Proteins placed by automatic annotation (unreviewed entries).

Sub-pathway: L-homocysteine from S-adenosyl-L-homocysteine
Step 1 of 1: adenosylhomocysteinase (EC 3.13.2.1). Genes: ahcY_1 (KDK_41880, A0A402AMG2), ahcY_2 (KDK_52250, A0A402AQQ7)
  S-adenosyl-L-homocysteine + H2O = L-homocysteine + adenosine [RHEA:21708]
